D-glucarate degradation in Kutzneria kofuensis

Class: Carbohydrate acid metabolism. Proteins placed by automatic annotation (unreviewed entries).

Sub-pathway: 2,5-dioxopentanoate from D-glucarate
Step 2 of 2: 5-dehydro-4-deoxyglucarate dehydratase (EC 4.2.1.41). Genes: BJ998_005718 (A0A7W9KL88)
  5-dehydro-4-deoxy-D-glucarate + H(+) = 2,5-dioxopentanoate + CO2 + H2O [RHEA:24608]
